# Propanoate metabolism - Spirosoma sp. KCTC 42546
KEGG pathway spik00640
Organism: Spirosoma sp. KCTC 42546 (Prokaryotes > Bacteria > Bacteroidota > Spirosoma)
The steps and any description are KEGG's general ones. This genome's genes are matched to them by orthology.
Only part of this genome's gene assignments is listed here.
Class: Metabolism > Carbohydrate metabolism

## Propanoyl-CoA metabolism, propanoyl-CoA => succinyl-CoA (module M00741, partly present)
(1) Propanoyl-CoA => (S)-Methylmalonyl-CoA. ATP + Propanoyl-CoA + HCO3- <=> ADP + Orthophosphate + (S)-Methylmalonyl-CoA (R01859, EC 6.4.1.3). Catalysed by propionyl-CoA carboxylase beta subunit: EXU85_12895.
(2) (S)-Methylmalonyl-CoA <=> (R)-Methylmalonyl-CoA. (R)-Methylmalonyl-CoA <=> (S)-Methylmalonyl-CoA (R02765, EC 5.1.99.1). Catalysed by methylmalonyl-CoA/ethylmalonyl-CoA epimerase: mce (EXU85_02230).
(3) (R)-Methylmalonyl-CoA <=> Succinyl-CoA (R00833, EC 5.4.99.2). Catalysed by methylmalonyl-CoA mutase: EXU85_30605, scpA (EXU85_30610).

## Further reactions
  Propenoyl-CoA <=> 3-Hydroxypropionyl-CoA. 3-Hydroxypropionyl-CoA <=> Propenoyl-CoA + H2O (R03045, EC 4.2.1.17). Catalysed by 3-hydroxyacyl-CoA dehydrogenase / enoyl-CoA hydratase / 3-hydroxybutyryl-CoA epimerase: EXU85_32200.
  3-Oxopropanoate => Acetyl-CoA. 3-Oxopropanoate + CoA + NAD+ <=> Acetyl-CoA + CO2 + NADH + H+ (R00705, EC 1.2.1.18, 1.2.1.27). Catalysed by malonate-semialdehyde dehydrogenase (acetylating) / methylmalonate-semialdehyde dehydrogenase: EXU85_15890.
  3-Oxopropanoate => Acetyl-CoA. 3-Oxopropanoate + CoA + NADP+ <=> Acetyl-CoA + CO2 + NADPH + H+ (R00706, EC 1.2.1.18). Catalysed by malonate-semialdehyde dehydrogenase (acetylating) / methylmalonate-semialdehyde dehydrogenase: EXU85_15890.
  Propanoyl-CoA <=> Propionyladenylate. Propionyladenylate + CoA <=> AMP + Propanoyl-CoA (R00926, EC 6.2.1.1). Catalysed by acetyl-CoA synthetase: acs (EXU85_19690).
  Propionyladenylate <=> Propanoate. ATP + Propanoate <=> Diphosphate + Propionyladenylate (R01354, EC 6.2.1.1). Catalysed by acetyl-CoA synthetase: acs.
  Enzyme N6-(dihydrolipoyl)lysine => Enzyme N6-(lipoyl)lysine. Enzyme N6-(dihydrolipoyl)lysine + NAD+ <=> Enzyme N6-(lipoyl)lysine + NADH + H+ (R07618, EC 1.8.1.4). Catalysed by dihydrolipoyl dehydrogenase: lpdA (EXU85_01645), lpdA (EXU85_31920).
  Propanoate <=> Propanoyl phosphate. ATP + Propanoate <=> ADP + Propanoyl phosphate (R01353, EC 2.7.2.1). Catalysed by acetate kinase: EXU85_08025.
  Acetyl-CoA => Malonyl-CoA. ATP + Acetyl-CoA + HCO3- <=> ADP + Orthophosphate + Malonyl-CoA (R00742, EC 6.4.1.2). Catalysed by acetyl-CoA carboxylase, biotin carboxylase subunit: accC (EXU85_33990); acetyl-CoA carboxylase carboxyl transferase subunit alpha: EXU85_13185; acetyl-CoA carboxylase carboxyl transferase subunit beta: EXU85_05705; acetyl-CoA carboxylase biotin carboxyl carrier protein: accB (EXU85_33985).
  (S)-Methylmalonate semialdehyde => Propanoyl-CoA. (S)-Methylmalonate semialdehyde + CoA + NAD+ <=> Propanoyl-CoA + CO2 + NADH + H+ (R00935, EC 1.2.1.27). Catalysed by malonate-semialdehyde dehydrogenase (acetylating) / methylmalonate-semialdehyde dehydrogenase: EXU85_15890.
  Succinate <=> Succinyl-CoA. ATP + Succinate + CoA <=> ADP + Orthophosphate + Succinyl-CoA (R00405, EC 6.2.1.5). Catalysed by succinyl-CoA synthetase alpha subunit: sucD (EXU85_07655); succinyl-CoA synthetase beta subunit: sucC (EXU85_10930).
